# RNA processing > pre-mRNA splicing > U2-type-intron-specific major spliceosome > U5 small nuclear ribonucleoprotein particle (snRNP)

Organism: Schrenkiella parvula
Source: MapMan bin assignment (PLAZA 5.0)

RNA processing > pre-mRNA splicing > U2-type-intron-specific major spliceosome > U5 small nuclear ribonucleoprotein particle (snRNP) > protein factor (U5-15kDa/YLS8) (1):
- Sp6g34670

RNA processing > pre-mRNA splicing > U2-type-intron-specific major spliceosome > U5 small nuclear ribonucleoprotein particle (snRNP) > protein factor (SNU114/U5-116kDa) (1):
- Sp1g05030

RNA processing > pre-mRNA splicing > U2-type-intron-specific major spliceosome > U5 small nuclear ribonucleoprotein particle (snRNP) > protein factor (snRNP40/U5-40kDa) (2):
- Sp5g03440
- Sp4g25840

RNA processing > pre-mRNA splicing > U2-type-intron-specific major spliceosome > U5 small nuclear ribonucleoprotein particle (snRNP) > protein factor (PRPF8/SUS2) (1):
Sp5g35830

RNA processing > pre-mRNA splicing > U2-type-intron-specific major spliceosome > U5 small nuclear ribonucleoprotein particle (snRNP) > protein factor (PRPF6/PRP1/STA1) (1):
Sp6g03490

Identifier: 16.2.1.4
Parent bin: RNA processing > pre-mRNA splicing > U2-type-intron-specific major spliceosome
Child terms with annotated genes: RNA processing > pre-mRNA splicing > U2-type-intron-specific major spliceosome > U5 small nuclear ribonucleoprotein particle (snRNP) > protein factor (U5-15kDa/YLS8) (1); RNA processing > pre-mRNA splicing > U2-type-intron-specific major spliceosome > U5 small nuclear ribonucleoprotein particle (snRNP) > protein factor (SNU114/U5-116kDa) (1); RNA processing > pre-mRNA splicing > U2-type-intron-specific major spliceosome > U5 small nuclear ribonucleoprotein particle (snRNP) > protein factor (snRNP40/U5-40kDa) (2); RNA processing > pre-mRNA splicing > U2-type-intron-specific major spliceosome > U5 small nuclear ribonucleoprotein particle (snRNP) > protein factor (PRPF8/SUS2) (1); RNA processing > pre-mRNA splicing > U2-type-intron-specific major spliceosome > U5 small nuclear ribonucleoprotein particle (snRNP) > protein factor (PRPF6/PRP1/STA1) (1)
